Dioxin degradation - Azospirillum lipoferum
KEGG pathway ali00621
Organism: Azospirillum lipoferum (Prokaryotes > Bacteria > Alphaproteobacteria > Azospirillum)
Derived from the reference map by orthology, which does not show that the pathway is active here.
Class: Metabolism > Xenobiotics biodegradation and metabolism

Dioxins and dioxin-like compounds, including PCDDs, PCDFs and PCBs, are persistent organic pollutants (POPs) that are resistant to environmental degradation. However, POPs can be degraded by certain microorganisms with acquisition of a novel set of enzymes, such as biphenyl degradation by Paraburkholderia xenovorans LB400 involving four novel enzymes encoded in operon-like structures. DDT, another POP, and carbazol are also known to be degraded in similar pathways.

## Reactions
2-Hydroxy-2,4-pentadienoate => 4-Hydroxy-2-oxopentanoate. 2-Hydroxy-2,4-pentadienoate + H2O <=> 4-Hydroxy-2-oxopentanoate (R02601, EC 4.2.1.80). Catalysed by 2-keto-4-pentenoate hydratase: AZOLI_p50268.
2-Hydroxymuconate <=> gamma-Oxalocrotonate (R03966, EC 5.3.2.6). Catalysed by 4-oxalocrotonate tautomerase: AZOLI_1337, AZOLI_p40199, AZOLI_p40498.
